CDP-diacylglycerol biosynthesis in Lepisosteus oculatus

Class: Phospholipid metabolism. Proteins placed by automatic annotation (unreviewed entries).

Sub-pathway: CDP-diacylglycerol from sn-glycerol 3-phosphate
Step 1 of 3: glycerol-3-phosphate 1-O-acyltransferase (EC 2.3.1.15). Genes: ENSLOCG00000012286.1 (W5N3B8)
  sn-glycerol 3-phosphate + an acyl-CoA = a 1-acyl-sn-glycero-3-phosphate + CoA [RHEA:15325]
  sn-glycerol 3-phosphate + hexadecanoyl-CoA = 1-hexadecanoyl-sn-glycero-3-phosphate + CoA [RHEA:35723]
  sn-glycerol 3-phosphate + (9Z)-octadecenoyl-CoA = 1-(9Z-octadecenoyl)-sn-glycero-3-phosphate + CoA [RHEA:37199]
  (9Z,12Z)-octadecadienoyl-CoA + sn-glycerol 3-phosphate = 1-(9Z,12Z)-octadecadienoyl-sn-glycero-3-phosphate + CoA [RHEA:37203]
  dodecanoyl-CoA + sn-glycerol 3-phosphate = 1-dodecanoyl-sn-glycerol 3-phosphate + CoA [RHEA:35727]
  sn-glycerol 3-phosphate + octadecanoyl-CoA = 1-octadecanoyl-sn-glycero-3-phosphate + CoA [RHEA:37195]
  1-acyl-sn-glycero-3-phospho-(1'-sn-glycerol) + an acyl-CoA = a 1,2-diacyl-sn-glycero-3-phospho-(1'-sn-glycerol) + CoA [RHEA:33203]
Step 3 of 3: phosphatidate cytidylyltransferase (EC 2.7.7.41). Genes: ENSLOCG00000013931.1 (W5N967)
  a 1,2-diacyl-sn-glycero-3-phosphate + CTP + H(+) = a CDP-1,2-diacyl-sn-glycerol + diphosphate [RHEA:16229]
Step 3 of 3: phosphatidate cytidylyltransferase (EC 2.7.7.41). Genes: ENSLOCG00000015345.1 (W5NE29)
  a 1,2-diacyl-sn-glycero-3-phosphate + CTP + H(+) = a CDP-1,2-diacyl-sn-glycerol + diphosphate [RHEA:16229]
  1-octadecanoyl-2-(9Z-octadecenoyl)-sn-glycero-3-phosphate + CTP + H(+) = 1-octadecanoyl-2-(9Z-octadecenoyl)-sn-glycero-3-cytidine-5'-diphosphate + diphosphate [RHEA:45664]
  1,2-di-(9Z,12Z-octadecadienoyl)-sn-glycero-3-phosphate + CTP + H(+) = 1,2-di-(9Z,12Z-octadecadienoyl)-sn-glycero-3-cytidine-5'-diphosphate + diphosphate [RHEA:45672]
  1-octadecanoyl-2-(9Z,12Z-octadecadienoyl)-sn-glycero-3-phosphate + CTP + H(+) = 1-octadecanoyl-2-(9Z,12Z-octadecadienoyl)-sn-glycero-3-cytidine-5'-diphosphate + diphosphate [RHEA:45660]
  1,2-di-(5Z,8Z,11Z,14Z)-eicosatetraenoyl-sn-glycero-3-phosphate + CTP + H(+) = 1,2-di-(5Z,8Z,11Z,14Z-eicosatetraenoyl)-sn-glycero-3-cytidine-5'-diphosphate + diphosphate [RHEA:45656]
  1-octadecanoyl-2-(4Z,7Z,10Z,13Z,16Z,19Z-docosahexaenoyl)-sn-glycero-3-phosphate + CTP + H(+) = 1-octadecanoyl-2-(4Z,7Z,10Z,13Z,16Z,19Z-docosahexaenoyl)-sn-glycero-3-cytidine-5'-diphosphate + diphosphate [RHEA:45668]
  1-hexadecanoyl-2-(5Z,8Z,11Z,14Z-eicosatetraenoyl)-sn-glycero-3-phosphate + CTP + H(+) = 1-hexadecanoyl-2-(5Z,8Z,11Z,14Z-eicosatetraenoyl)-sn-glycero-3-cytidine-5'-diphosphate + diphosphate [RHEA:45652]
  1-octadecanoyl-2-(5Z,8Z,11Z,14Z-eicosatetraenoyl)-sn-glycero-3-phosphate + CTP + H(+) = 1-octadecanoyl-2-(5Z,8Z,11Z,14Z-eicosatetraenoyl)-sn-glycero-3-cytidine-5'-diphosphate + diphosphate [RHEA:45648]
  1,2-di-(9Z-octadecenoyl)-sn-glycero-3-phosphate + CTP + H(+) = 1,2-di-(9Z-octadecenoyl)-sn-glycero-3-cytidine-5'-diphosphate + diphosphate [RHEA:45676]
Step 3 of 3: phosphatidate cytidylyltransferase (EC 2.7.7.41). Genes: ENSLOCG00000007080.1 (W5MJL1)
  a 1,2-diacyl-sn-glycero-3-phosphate + CTP + H(+) = a CDP-1,2-diacyl-sn-glycerol + diphosphate [RHEA:16229]
  1-octadecanoyl-2-(4Z,7Z,10Z,13Z,16Z,19Z-docosahexaenoyl)-sn-glycero-3-phosphate + CTP + H(+) = 1-octadecanoyl-2-(4Z,7Z,10Z,13Z,16Z,19Z-docosahexaenoyl)-sn-glycero-3-cytidine-5'-diphosphate + diphosphate [RHEA:45668]
  1,2-di-(9Z-octadecenoyl)-sn-glycero-3-phosphate + CTP + H(+) = 1,2-di-(9Z-octadecenoyl)-sn-glycero-3-cytidine-5'-diphosphate + diphosphate [RHEA:45676]
  1,2-di-(5Z,8Z,11Z,14Z)-eicosatetraenoyl-sn-glycero-3-phosphate + CTP + H(+) = 1,2-di-(5Z,8Z,11Z,14Z-eicosatetraenoyl)-sn-glycero-3-cytidine-5'-diphosphate + diphosphate [RHEA:45656]
  1,2-di-(9Z,12Z-octadecadienoyl)-sn-glycero-3-phosphate + CTP + H(+) = 1,2-di-(9Z,12Z-octadecadienoyl)-sn-glycero-3-cytidine-5'-diphosphate + diphosphate [RHEA:45672]
  1-octadecanoyl-2-(9Z-octadecenoyl)-sn-glycero-3-phosphate + CTP + H(+) = 1-octadecanoyl-2-(9Z-octadecenoyl)-sn-glycero-3-cytidine-5'-diphosphate + diphosphate [RHEA:45664]
  1-octadecanoyl-2-(5Z,8Z,11Z,14Z-eicosatetraenoyl)-sn-glycero-3-phosphate + CTP + H(+) = 1-octadecanoyl-2-(5Z,8Z,11Z,14Z-eicosatetraenoyl)-sn-glycero-3-cytidine-5'-diphosphate + diphosphate [RHEA:45648]
  1-hexadecanoyl-2-(5Z,8Z,11Z,14Z-eicosatetraenoyl)-sn-glycero-3-phosphate + CTP + H(+) = 1-hexadecanoyl-2-(5Z,8Z,11Z,14Z-eicosatetraenoyl)-sn-glycero-3-cytidine-5'-diphosphate + diphosphate [RHEA:45652]
  1-octadecanoyl-2-(9Z,12Z-octadecadienoyl)-sn-glycero-3-phosphate + CTP + H(+) = 1-octadecanoyl-2-(9Z,12Z-octadecadienoyl)-sn-glycero-3-cytidine-5'-diphosphate + diphosphate [RHEA:45660]
